Tyrosine metabolism - Shimwellia blattae
KEGG pathway ebt00350
Organism: Shimwellia blattae (Prokaryotes > Bacteria > Enterobacteria > Shimwellia)
Derived from the reference map by orthology, which does not show that the pathway is active here.
Class: Metabolism > Amino acid metabolism

[Homoprotocatechuate degradation, homoprotocatechuate => 2-oxohept-3-enedioate (module M00533, complete in this genome)]
Step 1: 3,4-Dihydroxyphenylacetate <=> 2-Hydroxy-5-carboxymethylmuconate semialdehyde. 3,4-Dihydroxyphenylacetate + Oxygen <=> 2-Hydroxy-5-carboxymethylmuconate semialdehyde (R03303, EC 1.13.11.15). Catalysed by 3,4-dihydroxyphenylacetate 2,3-dioxygenase: hpcB (EBL_c33980).
Step 2: 2-Hydroxy-5-carboxymethylmuconate semialdehyde <=> 5-Carboxymethyl-2-hydroxymuconate. 2-Hydroxy-5-carboxymethylmuconate semialdehyde + NAD+ + H2O <=> 5-Carboxymethyl-2-hydroxymuconate + NADH + H+ (R04418, EC 1.2.1.60). Catalysed by 5-carboxymethyl-2-hydroxymuconic-semialdehyde dehydrogenase: hpcC (EBL_c33970).
Step 3: 5-Carboxymethyl-2-hydroxymuconate <=> 5-Carboxy-2-oxohept-3-enedioate (R04379, EC 5.3.3.10). Catalysed by 5-carboxymethyl-2-hydroxymuconate isomerase: hpcD (EBL_c33990).
Step 4: 5-Carboxy-2-oxohept-3-enedioate => 2-Hydroxyhepta-2,4-dienedioate. 5-Carboxy-2-oxohept-3-enedioate <=> 2-Hydroxyhepta-2,4-dienedioate + CO2 (R04380, EC 4.1.1.68). Catalysed by 5-oxopent-3-ene-1,2,5-tricarboxylate decarboxylase / 2-hydroxyhepta-2,4-diene-1,7-dioate isomerase: hpcE (EBL_c33950), hpaG (EBL_c33960).
Step 5: 2-Hydroxyhepta-2,4-dienedioate <=> 2-Oxohept-3-enedioate. 2-Oxohept-3-enedioate <=> 2-Hydroxyhepta-2,4-dienedioate (R04134, EC 5.3.3.-). Catalysed by 5-oxopent-3-ene-1,2,5-tricarboxylate decarboxylase / 2-hydroxyhepta-2,4-diene-1,7-dioate isomerase: hpcE, hpaG.

[Further reactions]
L-Tyrosine <=> 3-(4-Hydroxyphenyl)pyruvate. L-Tyrosine + 2-Oxoglutarate <=> 3-(4-Hydroxyphenyl)pyruvate + L-Glutamate (R00734, EC 2.6.1.1, 2.6.1.57, 2.6.1.9). Catalysed by aspartate aminotransferase: aspC (EBL_c24920); histidinol-phosphate aminotransferase: hisC (EBL_c14640); aromatic-amino-acid transaminase: tyrB (EBL_c36610).
4-Maleylacetoacetate <=> 4-Fumarylacetoacetate (R03181, EC 5.2.1.2). Catalysed by maleylacetoacetate isomerase: EBL_c13680.
3,4-Dihydroxyphenylacetaldehyde => 3,4-Dihydroxyphenylacetate. 3,4-Dihydroxyphenylacetaldehyde + NAD+ + H2O <=> 3,4-Dihydroxyphenylacetate + NADH + H+ (R03300, EC 1.2.1.39). Catalysed by phenylacetaldehyde dehydrogenase: feaB (EBL_c19660).
Tyramine => 4-Hydroxyphenylacetaldehyde. Tyramine + H2O + Oxygen <=> 4-Hydroxyphenylacetaldehyde + Ammonia + Hydrogen peroxide (R02382, EC 1.4.3.21). Catalysed by primary-amine oxidase: tynA (EBL_c16540).
4-Hydroxyphenylacetaldehyde <=> 4-Hydroxyphenylacetate. 4-Hydroxyphenylacetaldehyde + NAD+ + H2O <=> 4-Hydroxyphenylacetate + NADH + H+ (R02695, EC 1.2.1.39). Catalysed by phenylacetaldehyde dehydrogenase: feaB.
2,5-Dihydroxybenzoate => Maleylpyruvate. 2,5-Dihydroxybenzoate + Oxygen <=> Maleylpyruvate (R02656, EC 1.13.11.4). Catalysed by gentisate 1,2-dioxygenase: EBL_c13660, EBL_c27860.
3-Fumarylpyruvate => Pyruvate + Fumarate. 3-Fumarylpyruvate + H2O <=> Fumarate + Pyruvate (R01085, EC 3.7.1.20). Catalysed by fumarylpyruvate hydrolase: EBL_c13670.
4-Hydroxyphenylacetate => 3,4-Dihydroxyphenylacetate. 4-Hydroxyphenylacetate + Oxygen + NADH + H+ <=> 3,4-Dihydroxyphenylacetate + NAD+ + H2O (R02698, EC 1.14.14.9). Catalysed by 4-hydroxyphenylacetate 3-monooxygenase: hpaB (EBL_c34040); flavin reductase (NADH): hpaC (EBL_c34050).
2-Hydroxyhepta-2,4-dienedioate => 2,4-Dihydroxyhept-2-enedioate. 2-Hydroxyhepta-2,4-dienedioate + H2O <=> 2,4-Dihydroxyhept-2-enedioate (R06897, EC 4.2.1.-). Catalysed by 2-oxo-hept-3-ene-1,7-dioate hydratase: hpcG (EBL_c34000).
2,4-Dihydroxyhept-2-enedioate => Succinate semialdehyde. Succinate semialdehyde + Pyruvate <=> 2,4-Dihydroxyhept-2-enedioate (R01647, EC 4.1.2.52). Catalysed by 4-hydroxy-2-oxoheptanedioate aldolase: hpaI (EBL_c34010).
Succinate semialdehyde => Succinate. Succinate semialdehyde + NAD+ + H2O <=> Succinate + NADH + H+ (R00713, EC 1.2.1.16). Catalysed by succinate-semialdehyde dehydrogenase / glutarate-semialdehyde dehydrogenase: gabD (EBL_c30560), EBL_c19330.
Succinate semialdehyde => Succinate. Succinate semialdehyde + NADP+ + H2O <=> Succinate + NADPH + H+ (R00714, EC 1.2.1.16, 1.2.1.79). Catalysed by succinate-semialdehyde dehydrogenase / glutarate-semialdehyde dehydrogenase: gabD, EBL_c19330.
2-Oxohept-3-enedioate => 2,4-Dihydroxyhept-2-enedioate. 2-Oxohept-3-enedioate + H2O <=> 2,4-Dihydroxyhept-2-enedioate (R04132, EC 4.2.1.-). Catalysed by 2-oxo-hept-3-ene-1,7-dioate hydratase: hpcG.
Dopamine => 3,4-Dihydroxyphenylacetaldehyde. Dopamine + H2O + Oxygen <=> 3,4-Dihydroxyphenylacetaldehyde + Ammonia + Hydrogen peroxide (R04300, EC 1.4.3.21). Catalysed by primary-amine oxidase: tynA.
3-Hydroxyphenylacetate => 3,4-Dihydroxyphenylacetate. 3-Hydroxyphenylacetate + Oxygen + NADH + H+ <=> 3,4-Dihydroxyphenylacetate + NAD+ + H2O (R03299, EC 1.14.14.9). Catalysed by 4-hydroxyphenylacetate 3-monooxygenase: hpaB; flavin reductase (NADH): hpaC.
3,4-Dihydroxyphenylethyleneglycol <=> 3,4-Dihydroxymandelaldehyde. 3,4-Dihydroxyphenylethyleneglycol + NAD+ <=> 3,4-Dihydroxymandelaldehyde + NADH + H+ (R04880, EC 1.1.1.1). Catalysed by alcohol dehydrogenase: EBL_c00780; S-(hydroxymethyl)glutathione dehydrogenase / alcohol dehydrogenase: EBL_c20350; acetaldehyde dehydrogenase / alcohol dehydrogenase: adhE (EBL_c18990); alcohol dehydrogenase: EBL_c29570.

[Modules complete in this genome]
Homoprotocatechuate degradation, homoprotocatechuate => 2-oxohept-3-enedioate (M00533)
